One subsystem of Model Exported from COBRA Toolbox (emilpaulitz/PCM), a genome-scale metabolic model of Adiantum capillus-veneris: 5 reactions and 1 gene.

- 4 H2O, water + Guanosine triphosphate <-> 2 Orthophosphate + Formate + H+, proton + 2,5-Diamino-6-(5-phospho-D-ribosylamino)pyrimidin-4(3H)-one in the chloroplast. GTP 7,8-8,9-dihydrolase (diphosphate-forming) (EC 3.5.4.25), encoded by LOC147444590 [GOP47_0013659].
- H2O, water + 5-Amino-6-(5'-phospho-D-ribitylamino)uracil <-> Orthophosphate + 2 H+, proton + 5-Amino-6-(1-D-ribitylamino)uracil in the chloroplast. 5-amino-6-(5-phospho-D-ribitylamino)uracil phosphohydrolase (EC 3.1.3.104), no gene assigned.
- H2O, water + H+, proton + 2,5-Diamino-6-(5-phospho-D-ribosylamino)pyrimidin-4(3H)-one -> Ammonia + 5-Amino-6-(5'-phosphoribosylamino)uracil in the chloroplast. diaminohydroxyphosphoribosylaminopyrimidine deaminase; 3.5.4.26, no gene assigned.
- NADPH + H+, proton + 5-Amino-6-(5'-phosphoribosylamino)uracil -> NADP+ + 5-Amino-6-(5'-phospho-D-ribitylamino)uracil in the chloroplast. aminodioxyphosphoribosylaminopyrimidine reductase; 1.1.1.193, no gene assigned.
- 2 6,7-Dimethyl-8-(D-ribityl)lumazine -> 5-Amino-6-(1-D-ribitylamino)uracil + Riboflavin in the chloroplast. riboflavin synthase; 2.5.1.9, no gene assigned.

Subsystem: MetaCyc:flavin biosynthesis I (bacteria and plants)